# alpha-Linolenic acid metabolism - Superficieibacter sp. HKU1
KEGG pathway supe00592
Organism: Superficieibacter sp. HKU1 (Prokaryotes > Bacteria > Enterobacteria > Superficieibacter)
Derived from the reference map by orthology, which does not show that the pathway is active here.
Class: Metabolism > Lipid metabolism

## Reactions
* 3-Oxo-OPC8-CoA => OPC6-CoA. OPC6-CoA + Acetyl-CoA <=> CoA + 3-Oxo-OPC8-CoA (R07891, EC 2.3.1.16). Catalysed by acetyl-CoA acyltransferase: fadI (P0H77_15170), fadA (P0H77_21685).
* 3-Oxo-OPC6-CoA => OPC4-CoA. OPC4-CoA + Acetyl-CoA <=> CoA + 3-Oxo-OPC6-CoA (R07895, EC 2.3.1.16). Catalysed by acetyl-CoA acyltransferase: fadI, fadA.
* 3-Oxo-OPC4-CoA => (+)-7-Isojasmonic acid CoA. (+)-7-Isojasmonic acid CoA + Acetyl-CoA <=> CoA + 3-Oxo-OPC4-CoA (R07899, EC 2.3.1.16). Catalysed by acetyl-CoA acyltransferase: fadI, fadA.
* Phosphatidylcholine => (9Z,12Z,15Z)-Octadecatrienoic acid. Phosphatidylcholine + H2O <=> 1-Acyl-sn-glycero-3-phosphocholine + (9Z,12Z,15Z)-Octadecatrienoic acid (R07859, EC 3.1.1.4). Catalysed by phospholipase A1/A2: pldA (P0H77_21820).
* Phosphatidylcholine => (9Z,12Z,15Z)-Octadecatrienoic acid. Phosphatidylcholine + H2O <=> 2-Acyl-sn-glycero-3-phosphocholine + (9Z,12Z,15Z)-Octadecatrienoic acid (R07860, EC 3.1.1.32). Catalysed by phospholipase A1/A2: pldA.
